Organism: Jaminaea rosea. Proteins placed by automatic annotation (unreviewed entries).

Sub-pathway: UDP-alpha-D-glucuronate from UDP-alpha-D-glucose
Step 1 of 1: UDP-glucose 6-dehydrogenase (EC 1.1.1.22). Genes: BDZ90DRAFT_244869 (A0A316V1N0)
  UDP-alpha-D-glucose + 2 NAD(+) + H2O = UDP-alpha-D-glucuronate + 2 NADH + 3 H(+) [RHEA:23596]

Pathway: UDP-alpha-D-glucuronate biosynthesis (nucleotide-sugar biosynthesis) in Jaminaea rosea.
